DNA replication in Agromyces binzhouensis

Class: Genetic information processing. Proteins placed by automatic annotation (unreviewed entries).

Member: ribonucleoside-diphosphate reductase (EC 1.17.4.1). Genes: nrdF (ESO86_00685, A0A4Q2JY83), nrdE (ESO86_00690, A0A4Q2JZV0)
  a 2'-deoxyribonucleoside 5'-diphosphate + [thioredoxin]-disulfide + H2O = a ribonucleoside 5'-diphosphate + [thioredoxin]-dithiol [RHEA:23252]
